Disease: carnitine palmitoyltransferase II deficiency
Species: Mus musculus
Database: Rat Genome Database disease ontology annotations
Description: A lipid metabolism disorder characterized by an enzymatic defect that prevents long-chain fatty acids from being transported into the mitochondria.
Identifier: DOID:0060235
Synonyms: carnitine palmitoyl transferase 2 deficiency; carnitine palmitoyltransferase 2 deficiency; carnitine palmitoyltransferase deficiency type 2; CPT2 deficiency; CPT-II; CPT II deficiency
Parent terms: is a lipid metabolism disorder
Child terms with annotated genes: Carnitine Palmitoyltransferase II Deficiency, Lethal Neonatal (1); Late-Onset Carnitine Palmitoyltransferase II Deficiency (1); Carnitine Palmitoyltransferase II Deficiency, Infantile (1)
Evidence codes: ISO sequence orthology

Genes annotated directly (3):
- Cpt2 (carnitine palmitoyltransferase 2): ISO from ClinVar PMID:10090476
- Czib (CXXC motif containing zinc binding protein): ISO from ClinVar
- Slc22a5 (solute carrier family 22 (organic cation transporter), member 5): ISO from ClinVar PMID:10051646; ISO from ClinVar PMID:10072434
